Organism: Neisseria weixii. Proteins placed by automatic annotation (unreviewed entries).

Sub-pathway: 2-oxobutanoate from L-threonine
Step 1 of 1: threonine ammonia-lyase (EC 4.3.1.19). Genes: ilvA (EGK74_12210, A0A3N4N8J3)
  L-threonine = 2-oxobutanoate + NH4(+) [RHEA:22108]

Sub-pathway: L-isoleucine from 2-oxobutanoate
Step 1 of 4: acetolactate synthase (EC 2.2.1.6). Genes: ilvN (EGK74_05725, A0A3N4MU10), ilvB (EGK74_05720, A0A3N4MUJ6)
  2 pyruvate + H(+) = (2S)-2-acetolactate + CO2 [RHEA:25249]
Step 2 of 4: ketol-acid reductoisomerase (NADP(+)) (EC 1.1.1.86); ketol-acid reductoisomerase [NAD(P)(+)] (EC 1.1.1.383). Genes: ilvC (EGK74_05735, A0A3N4MU21)
  (2R)-2,3-dihydroxy-3-methylbutanoate + NADP(+) = (2S)-2-acetolactate + NADPH + H(+) [RHEA:22068]
  (2R,3R)-2,3-dihydroxy-3-methylpentanoate + NADP(+) = (S)-2-ethyl-2-hydroxy-3-oxobutanoate + NADPH + H(+) [RHEA:13493]
Step 3 of 4: dihydroxy-acid dehydratase (EC 4.2.1.9). Genes: ilvD (EGK74_02645, A0A3N4NE17)
  (2R,3R)-2,3-dihydroxy-3-methylpentanoate = (S)-3-methyl-2-oxopentanoate + H2O [RHEA:27694]
  (2R)-2,3-dihydroxy-3-methylbutanoate = 3-methyl-2-oxobutanoate + H2O [RHEA:24809]
Step 4 of 4: branched-chain-amino-acid transaminase (EC 2.6.1.42). Genes: ilvE (EGK74_00050, A0A3N4N9C4)
  L-leucine + 2-oxoglutarate = 4-methyl-2-oxopentanoate + L-glutamate [RHEA:18321]
  L-valine + 2-oxoglutarate = 3-methyl-2-oxobutanoate + L-glutamate [RHEA:24813]
  L-isoleucine + 2-oxoglutarate = (S)-3-methyl-2-oxopentanoate + L-glutamate [RHEA:24801]

Pathway: L-isoleucine biosynthesis (amino-acid biosynthesis) in Neisseria weixii.
